Aminoacyl-tRNA biosynthesis - Cellulomonas wangleii
KEGG pathway cwan00970
Organism: Cellulomonas wangleii (Prokaryotes > Bacteria > Actinomycetota > Cellulomonas)
Genes are placed on KEGG's reference pathway by orthology. The organism may not use every step.
Class: Genetic Information Processing > Translation

## Reactions
  L-Tyrosine => L-Tyrosyl-tRNA(Tyr). ATP + L-Tyrosine + tRNA(Tyr) <=> AMP + Diphosphate + L-Tyrosyl-tRNA(Tyr) (R02918, EC 6.1.1.1). Catalysed by tyrosyl-tRNA synthetase: KG103_08300.
  L-Alanine => L-Alanyl-tRNA. ATP + L-Alanine + tRNA(Ala) <=> AMP + Diphosphate + L-Alanyl-tRNA (R03038, EC 6.1.1.7). Catalysed by alanyl-tRNA synthetase: alaS (KG103_09240).
  L-Arginine => L-Arginyl-tRNA(Arg). ATP + L-Arginine + tRNA(Arg) <=> AMP + Diphosphate + L-Arginyl-tRNA(Arg) (R03646, EC 6.1.1.19). Catalysed by arginyl-tRNA synthetase: KG103_05500.
  L-Asparaginyl-tRNA(Asn) => L-Aspartyl-tRNA(Asn). L-Asparaginyl-tRNA(Asn) + L-Glutamate + Orthophosphate + ADP <=> L-Aspartyl-tRNA(Asn) + L-Glutamine + ATP + H2O (R04212, EC 6.3.5.6). Catalysed by aspartyl-tRNA(Asn)/glutamyl-tRNA(Gln) amidotransferase subunit A: gatA (KG103_05870); aspartyl-tRNA(Asn)/glutamyl-tRNA(Gln) amidotransferase subunit B: gatB (KG103_05875); aspartyl-tRNA(Asn)/glutamyl-tRNA(Gln) amidotransferase subunit C: gatC (KG103_05865).
  L-Cysteine => L-Cysteinyl-tRNA(Cys). ATP + L-Cysteine + tRNA(Cys) <=> AMP + Diphosphate + L-Cysteinyl-tRNA(Cys) (R03650, EC 6.1.1.16). Catalysed by cysteinyl-tRNA synthetase: cysS (KG103_03450).
  Glutaminyl-tRNA => L-Glutamyl-tRNA(Gln). Glutaminyl-tRNA + L-Glutamate + Orthophosphate + ADP <=> L-Glutamyl-tRNA(Gln) + L-Glutamine + ATP + H2O (R03905, EC 6.3.5.7). Catalysed by aspartyl-tRNA(Asn)/glutamyl-tRNA(Gln) amidotransferase subunit A: gatA; aspartyl-tRNA(Asn)/glutamyl-tRNA(Gln) amidotransferase subunit B: gatB; aspartyl-tRNA(Asn)/glutamyl-tRNA(Gln) amidotransferase subunit C: gatC.
  Glycine => Glycyl-tRNA(Gly). ATP + Glycine + tRNA(Gly) <=> AMP + Diphosphate + Glycyl-tRNA(Gly) (R03654, EC 6.1.1.14). Catalysed by glycyl-tRNA synthetase: KG103_11140.
  L-Histidine => L-Histidyl-tRNA(His). ATP + L-Histidine + tRNA(His) <=> AMP + Diphosphate + L-Histidyl-tRNA(His) (R03655, EC 6.1.1.21). Catalysed by histidyl-tRNA synthetase: hisS (KG103_09190).
  L-Isoleucine => L-Isoleucyl-tRNA(Ile). ATP + L-Isoleucine + tRNA(Ile) <=> AMP + Diphosphate + L-Isoleucyl-tRNA(Ile) (R03656, EC 6.1.1.5). Catalysed by isoleucyl-tRNA synthetase: KG103_07340.
  L-Leucine => L-Leucyl-tRNA. ATP + L-Leucine + tRNA(Leu) <=> AMP + Diphosphate + L-Leucyl-tRNA (R03657, EC 6.1.1.4). Catalysed by leucyl-tRNA synthetase: leuS (KG103_11390).
  L-Lysine => L-Lysyl-tRNA. ATP + L-Lysine + tRNA(Lys) <=> AMP + Diphosphate + L-Lysyl-tRNA (R03658, EC 6.1.1.6). Catalysed by lysyl-tRNA synthetase, class II: lysX (KG103_01915), lysS (KG103_03320).
  L-Methionine => L-Methionyl-tRNA. ATP + L-Methionine + tRNA(Met) <=> AMP + Diphosphate + L-Methionyl-tRNA (R03659, EC 6.1.1.10). Catalysed by methionyl-tRNA synthetase: KG103_04455.
  L-Methionyl-tRNA + 10-Formyltetrahydrofolate <=> Tetrahydrofolate + N-Formylmethionyl-tRNA (R03940, EC 2.1.2.9). Catalysed by methionyl-tRNA formyltransferase: fmt (KG103_09425).
  L-Phenylalanine => L-Phenylalanyl-tRNA(Phe). ATP + L-Phenylalanine + tRNA(Phe) <=> AMP + Diphosphate + L-Phenylalanyl-tRNA(Phe) (R03660, EC 6.1.1.20). Catalysed by phenylalanyl-tRNA synthetase alpha chain: pheS (KG103_08195); phenylalanyl-tRNA synthetase beta chain: KG103_08200.
  L-Proline => L-Prolyl-tRNA(Pro). ATP + L-Proline + tRNA(Pro) <=> AMP + Diphosphate + L-Prolyl-tRNA(Pro) (R03661, EC 6.1.1.15). Catalysed by prolyl-tRNA synthetase: KG103_07590.
  L-Serine => L-Seryl-tRNA(Ser). ATP + L-Serine + tRNA(Ser) <=> AMP + Diphosphate + L-Seryl-tRNA(Ser) (R03662, EC 6.1.1.11). Catalysed by seryl-tRNA synthetase: serS (KG103_16425).
  L-Threonine => L-Threonyl-tRNA(Thr). ATP + L-Threonine + tRNA(Thr) <=> AMP + Diphosphate + L-Threonyl-tRNA(Thr) (R03663, EC 6.1.1.3). Catalysed by threonyl-tRNA synthetase: KG103_09075.
  L-Tryptophan => L-Tryptophanyl-tRNA(Trp). ATP + L-Tryptophan + tRNA(Trp) <=> AMP + Diphosphate + L-Tryptophanyl-tRNA(Trp) (R03664, EC 6.1.1.2). Catalysed by tryptophanyl-tRNA synthetase: trpS (KG103_05260), trpS (KG103_14870).
  L-Valine => L-Valyl-tRNA(Val). ATP + L-Valine + tRNA(Val) <=> AMP + Diphosphate + L-Valyl-tRNA(Val) (R03665, EC 6.1.1.9). Catalysed by valyl-tRNA synthetase: valS (KG103_07125).
  L-Aspartate => L-Aspartyl-tRNA(Asp). tRNA(Asp) + L-Aspartate + ATP <=> L-Aspartyl-tRNA(Asp) + Diphosphate + AMP (R05577, EC 6.1.1.12). Catalysed by aspartyl-tRNA synthetase: aspS (KG103_09200).
  L-Glutamate => L-Glutamyl-tRNA(Glu). tRNA(Glu) + L-Glutamate + ATP <=> L-Glutamyl-tRNA(Glu) + Diphosphate + AMP (R05578, EC 6.1.1.17). Catalysed by glutamyl-tRNA synthetase: KG103_06205.
  L-Serine => L-Seryl-tRNA(Sec). ATP + L-Serine + tRNA(Sec) <=> AMP + Diphosphate + L-Seryl-tRNA(Sec) (R08218, EC 6.1.1.11). Catalysed by seryl-tRNA synthetase: serS.

## Other genes on the map
  KG103_00055: tRNA-Ala [K14218]
  KG103_04395: tRNA-Ala [K14218]
  KG103_11485: tRNA-Ala [K14218]
  KG103_02805: tRNA-Arg [K14219]
  KG103_04180: tRNA-Arg [K14219]
  KG103_05480: tRNA-Arg [K14219]
  KG103_06830: tRNA-Arg [K14219]
  KG103_11060: tRNA-Asn [K14220]
  KG103_14800: tRNA-Asp [K14221]
  KG103_09040: tRNA-Cys [K14222]
  KG103_04525: tRNA-Gln [K14223]
  KG103_11730: tRNA-Gln [K14223]
  KG103_11725: tRNA-Glu [K14224]
  KG103_14795: tRNA-Glu [K14224]
  KG103_00735: tRNA-Gly [K14225]
  KG103_07070: tRNA-Gly [K14225]
  KG103_09045: tRNA-Gly [K14225]
  KG103_06805: tRNA-His [K14226]
  KG103_00045: tRNA-Ile [K14227]
  KG103_00175: tRNA-Leu [K14228]
  KG103_04835: tRNA-Leu [K14228]
  KG103_06745: tRNA-Leu [K14228]
  KG103_10040: tRNA-Leu [K14228]
  KG103_10360: tRNA-Leu [K14228]
  KG103_06765: tRNA-Lys [K14229]
  KG103_14655: tRNA-Lys [K14229]
  KG103_11040: tRNA-Ile [K14230]
  KG103_12400: tRNA-Met [K14230]
  KG103_13590: tRNA-Met [K14230]
  KG103_14805: tRNA-Phe [K14231]
  KG103_07060: tRNA-Pro [K14232]
  KG103_09760: tRNA-Pro [K14232]
  KG103_15970: tRNA-Pro [K14232]
  KG103_02500: tRNA-Ser [K14233]
  KG103_02790: tRNA-Ser [K14233]
  KG103_16180: tRNA-Ser [K14233]
  KG103_16345: tRNA-Ser [K14233]
  KG103_03075: tRNA-Thr [K14234]
  KG103_03495: tRNA-Thr [K14234]
  KG103_13595: tRNA-Thr [K14234]
  KG103_13510: tRNA-Trp [K14235]
  KG103_13605: tRNA-Tyr [K14236]
  KG103_09035: tRNA-Val [K14237]
  KG103_09065: tRNA-Val [K14237]
  KG103_10970: tRNA-Val [K14237]
